Hexose metabolism in Neorhodopirellula pilleata

Class: Carbohydrate metabolism. Proteins placed by automatic annotation (unreviewed entries).

Member: aldose 1-epimerase (EC 5.1.3.3). Genes: mro_2 (Pla100_60000, A0A5C5ZKL8), mro_1 (Pla100_17400, A0A5C6AV55)
  alpha-D-glucose = beta-D-glucose [RHEA:10264]
